Organism: Cellulomonas terrae. Proteins placed by automatic annotation (unreviewed entries).

Sub-pathway: sirohydrochlorin from precorrin-2
Step 1 of 1: precorrin-2 dehydrogenase (EC 1.3.1.76). Genes: CTE05_05690 (A0A511JGA7)
  precorrin-2 + NAD(+) = sirohydrochlorin + NADH + 2 H(+) [RHEA:15613]

Pathway: siroheme biosynthesis (porphyrin-containing compound metabolism) in Cellulomonas terrae.
